One subsystem of EMBL GEMs Thermoanaerobacter uzonensis DSM 18761, a genome-scale metabolic model of Thermoanaerobacter uzonensis DSM 18761: 3 reactions and 4 genes.
The model file names no subsystems; reactions are grouped by the subsystem or pathway that their identifiers have in BiGG, VMH, KEGG or MetaCyc, so a group may be only a fragment of its pathway.

- Dihydroxyacetone phosphate → Methylglyoxal + Phosphate in the cytosol. Methylglyoxal synthase (EC 4.2.3.3), encoded by WP_042832760.1 or WP_072969003.1 (can also be spontaneous).
- Reduced glutathione + Methylglyoxal → (R)-S-Lactoylglutathione in the cytosol. Lactoylglutathione lyase (EC 4.4.1.5), encoded by WP_042832907.1.
- H2O + (R)-S-Lactoylglutathione → Reduced glutathione + H+ + D-Lactate in the cytosol. Hydroxyacylglutathione hydrolase (EC 3.1.2.6), encoded by WP_072969379.1.

Subsystem: Methylglyoxal Metabolism